Organism: Nycticryphes semicollaris. Proteins placed by automatic annotation (unreviewed entries).

Sub-pathway: N-acetyl-alpha-D-glucosamine 1-phosphate from alpha-D-glucosamine 6-phosphate (route I)
Step 1 of 2: glucosamine-phosphate N-acetyltransferase (EC 2.3.1.4). Genes: Gnpnat1 (NYCSEM_R05139, A0A7L1I4U1)
  D-glucosamine 6-phosphate + acetyl-CoA = N-acetyl-D-glucosamine 6-phosphate + CoA + H(+) [RHEA:10292]

Sub-pathway: alpha-D-glucosamine 6-phosphate from D-fructose 6-phosphate
Step 1 of 1: glutamine--fructose-6-phosphate transaminase (isomerizing) (EC 2.6.1.16). Genes: Gfpt2 (NYCSEM_R03125, A0A7L1H856), Gfpt1 (NYCSEM_R05554, A0A7L1HI10)
  D-fructose 6-phosphate + L-glutamine = D-glucosamine 6-phosphate + L-glutamate [RHEA:13237]

Pathway: UDP-N-acetyl-alpha-D-glucosamine biosynthesis (nucleotide-sugar biosynthesis) in Nycticryphes semicollaris.
